NAPA
Organism: Homo sapiens
Evidence: text mining, prediction, high-throughput screens or automatic expansion of pathway diagrams; not curated as such by hand
Identifier: P54920
Protein name: Alpha-soluble NSF attachment protein

Text-mined or predicted regulation:
- Transcription factors without a cited paper, each regulates transcription of NAPA: ATF3, MAX, NFE2, USF1, USF2 [ENCODE-proximal]; BHLHE22, KLF1, NEUROD1, SREBF1 [ReMap, DoRothEA confidence D]; CTCF, STAT1 [ENCODE-proximal, PAZAR, DoRothEA confidence D]; E2F4, EGR1, ETS1, FOS, FOXA1, FOXP1, GATA3, MITF, RUNX1, SPI1, TFAP2C, TP53 [PAZAR, DoRothEA confidence D]; STAT2 [ENCODE-proximal, ReMap, DoRothEA confidence D]